Base excision repair - Halomonas sp. R57-5
KEGG pathway ham03410
Organism: Halomonas sp. R57-5 (Prokaryotes > Bacteria > other Gammaproteobacteria > Halomonas)
Derived from the reference map by orthology, which does not show that the pathway is active here.
Class: Genetic Information Processing > Replication and repair

Base excision repair (BER) is the predominant DNA damage repair pathway for the processing of small base lesions, derived from oxidation and alkylation damages. BER is normally defined as DNA repair initiated by lesion-specific DNA glycosylases and completed by either of the two sub-pathways: short-patch BER where only one nucleotide is replaced and long-patch BER where 2-13 nucleotides are replaced. Each sub-pathway of BER relies on the formation of protein complexes that assemble at the site of the DNA lesion and facilitate repair in a coordinated fashion. This process of complex formation appears to provide an increase in specificity and efficiency to the BER pathway, thereby facilitating the maintenance of genome integrity by preventing the accumulation of highly toxic repair intermediates.

Genes
  HALO2613: Endonuclease III [K10773; EC 3.2.2.-, 4.2.99.18]
  HALO2237: Uracil-DNA glycosylase [K03648; EC 3.2.2.27]
  HALO0977: A/G-specific adenine glycosylase [K03575; EC 3.2.2.31]
  HALO4079: Formamidopyrimidine-DNA glycosylase [K10563; EC 3.2.2.23, 4.2.99.18]
  HALO2525: DNA glycosylase/AP lyase, catalytic domain [K05522; EC 3.2.2.-, 4.2.99.18]
  HALO0020: DNA-3-methyladenine glycosylase 1 [K01247; EC 3.2.2.21]
  HALO0733: DNA-3-methyladenine glycosylase 1 [K01246; EC 3.2.2.20]
  HALO0731: Uracil-DNA glycosylase [K21929; EC 3.2.2.27]
  HALO2864: Exodeoxyribonuclease III [K01142; EC 3.1.11.2]
  HALO4581: Exodeoxyribonuclease [K01142; EC 3.1.11.2]
  HALO2747: Endodeoxyribonuclease IV [K01151; EC 3.1.21.2]
  HALO0984: DNA polymerase 1 [K02335; EC 2.7.7.7]
  HALO4111: Exonuclease RecJ [K07462; EC 3.1.-.-]
  HALO4161: DNA ligase B [K01972; EC 6.5.1.2]
  HALO3814: DNA ligase-Polydeoxyribonucleotide synthase [NAD(+)] [K01972; EC 6.5.1.2]
